DNA replication in Spiroplasma culicicola AES-1

Class: Genetic information processing. Proteins placed by automatic annotation (unreviewed entries).

Member: ribonucleoside-diphosphate reductase (EC 1.17.4.1). Genes: nrdF (SCULI_v1c10180, W6A880), nrdE (SCULI_v1c10160, W6A8R5)
  a 2'-deoxyribonucleoside 5'-diphosphate + [thioredoxin]-disulfide + H2O = a ribonucleoside 5'-diphosphate + [thioredoxin]-dithiol [RHEA:23252]
